Citric acid cycle in Bacteroides thetaiotaomicron ERR1022331
Subsystem of AGORA2 Bacteroides thetaiotaomicron ERR1022331, a genome-scale metabolic model of Bacteroides thetaiotaomicron ERR1022331, version 2.01. It holds 16 reactions and 16 genes.

- Citrate ⇌ cis-Aconitate + H2O in the cytosol. aconitase (half-reaction A, Citrate hydro-lyase) (EC 4.2.1.3), encoded by ERR1022331.contigs.RAST.CDS.1419 and unknown gene.
- cis-Aconitate + H2O ⇌ Isocitrate in the cytosol. aconitase (half-reaction B, Isocitrate hydro-lyase) (EC 4.2.1.3), encoded by ERR1022331.contigs.RAST.CDS.1419 and unknown gene.
- Isocitrate + NAD+ ⇌ 2-Oxoglutarate + CO2 + NADH in the cytosol. isocitrate dehydrogenase NAD (EC 1.1.1.41), no gene assigned.
- Isocitrate + NADP+ ⇌ 2-Oxoglutarate + CO2 + NADPH in the cytosol. isocitrate dehydrogenase (NADP) (EC 1.1.1.42), no gene assigned.
- CO2 + Reduced ferredoxin + Succinyl-CoA ⇌ 2-Oxoglutarate + CoA + Oxidized ferredoxin + H+ in the cytosol. 2-oxoglutarate synthase (rev) (EC 1.2.7.3), encoded by (ERR1022331.contigs.RAST.CDS.512 or ERR1022331.contigs.RAST.CDS.4873) or ERR1022331.contigs.RAST.CDS.509 or (ERR1022331.contigs.RAST.CDS.4872 or ERR1022331.contigs.RAST.CDS.510) or ERR1022331.contigs.RAST.CDS.513.
- Citrate + CoA + H+ ⇌ Acetyl-CoA + H2O + Oxaloacetate in the cytosol. Oxaloacetate synthase, reversible (EC 2.3.3.1, 2.3.3.3, 4.1.3.7), encoded by ERR1022331.contigs.RAST.CDS.1421.
- L-malate + NAD+ ⇌ H+ + NADH + Oxaloacetate in the cytosol. Malate Dehydrogenase (EC 1.1.1.299, 1.1.1.37), encoded by ERR1022331.contigs.RAST.CDS.1154 or ERR1022331.contigs.RAST.CDS.1771.
- ATP + Oxaloacetate ⇌ ADP + CO2 + Phosphoenolpyruvate in the cytosol. phosphoenolpyruvate carboxykinase (EC 4.1.1.49), encoded by ERR1022331.contigs.RAST.CDS.4924.
- FADH2 + Ubiquinone-8 ⇌ FAD + Ubiquinol-8 in the cytosol. succinate dehyrdogenase (EC 1.3.99.1), encoded by ERR1022331.contigs.RAST.CDS.4674 and ERR1022331.contigs.RAST.CDS.4673.
- Fumarate + Menaquinol 8 → Menaquinone 8 + Succinate in the cytosol. fumarate reductase (EC 1.3.99.1), encoded by ERR1022331.contigs.RAST.CDS.4674 or (ERR1022331.contigs.RAST.CDS.4674 and ERR1022331.contigs.RAST.CDS.4673).
- FAD + Succinate ⇌ FADH2 + Fumarate in the cytosol. succinate dehydrogenase (EC 1.3.5.2), encoded by ERR1022331.contigs.RAST.CDS.4673 and ERR1022331.contigs.RAST.CDS.4674 and unknown gene.
- 2-Demethylmenaquinol 8 + Fumarate → 2-Demethylmenaquinone 8 + Succinate in the cytosol. fumarate reductase (EC 1.3.99.1), encoded by ERR1022331.contigs.RAST.CDS.4674 or (ERR1022331.contigs.RAST.CDS.4674 and ERR1022331.contigs.RAST.CDS.4673).
- Ubiquinone-8 + Succinate → Fumarate + Ubiquinol-8 in the cytosol. succinate dehydrogenase (irreversible) (EC 1.3.5.2), encoded by ERR1022331.contigs.RAST.CDS.4674 or (ERR1022331.contigs.RAST.CDS.4674 and ERR1022331.contigs.RAST.CDS.4673).
- Fumarate + Ubiquinol-8 → Ubiquinone-8 + Succinate in the cytosol. fumarate reductase (EC 1.3.99.1), no gene assigned.
- ATP + CoA + Succinate ⇌ ADP + phosphate + Succinyl-CoA in the cytosol. succinyl-CoA synthetase (ADP-forming) (EC 6.2.1.5), encoded by ERR1022331.contigs.RAST.CDS.2142 and ERR1022331.contigs.RAST.CDS.2143.
- Fumarate + H2O ⇌ L-malate in the cytosol. Fumarase (EC 4.2.1.2), encoded by ERR1022331.contigs.RAST.CDS.445.